Pentose and glucuronate interconversion in Niabella drilacis

Class: Carbohydrate metabolism. Proteins placed by automatic annotation (unreviewed entries).

Member: glucuronate isomerase (EC 5.3.1.12). Genes: uxaC (SAMN04487894_106160, A0A1G6SAP8)
  D-glucuronate = D-fructuronate [RHEA:13049]
  aldehydo-D-galacturonate = keto-D-tagaturonate [RHEA:27702]
Member: mannonate dehydratase (EC 4.2.1.8). Genes: uxuA (SAMN04487894_116101, A0A1G6YWP8)
  D-mannonate = 2-dehydro-3-deoxy-D-gluconate + H2O [RHEA:20097]
